Pentose phosphate pathway - Gallus gallus (chicken)
KEGG pathway gga00030
Organism: Gallus gallus (chicken) (Eukaryotes > Animals > Birds > Galliformes)
The steps and any description are KEGG's general ones. This genome's genes are matched to them by orthology.
Class: Metabolism > Carbohydrate metabolism

The pentose phosphate pathway is a process of glucose turnover that produces NADPH as reducing equivalents and pentoses as essential parts of nucleotides. There are two different phases in the pathway. One is irreversible oxidative phase in which glucose-6P is converted to ribulose-5P by oxidative decarboxylation, and NADPH is generated. The other is reversible non-oxidative phase in which phosphorylated sugars are interconverted to generate xylulose-5P, ribulose-5P, and ribose-5P. Phosphoribosyl pyrophosphate (PRPP) formed from ribose-5P is an activated compound used in the biosynthesis of histidine and purine/pyrimidine nucleotides. This pathway map also shows the Entner-Doudoroff pathway where 6-P-gluconate is dehydrated and then cleaved into pyruvate and glyceraldehyde-3P.

Pentose phosphate pathway (Pentose phosphate cycle) (module M00004, complete in this genome)
1) beta-D-Glucose 6-phosphate => D-Glucono-1,5-lactone 6-phosphate. beta-D-Glucose 6-phosphate + NADP+ <=> D-Glucono-1,5-lactone 6-phosphate + NADPH + H+ (R02736, EC 1.1.1.363, 1.1.1.49). Catalysed by hexose-6-phosphate dehydrogenase: H6PD (428188).
2) D-Glucono-1,5-lactone 6-phosphate => 6-Phospho-D-gluconate. D-Glucono-1,5-lactone 6-phosphate + H2O <=> 6-Phospho-D-gluconate (R02035, EC 3.1.1.31). Catalysed by 6-phosphogluconolactonase: PGLS (430442); hexose-6-phosphate dehydrogenase: H6PD.
3) 6-Phospho-D-gluconate => D-Ribulose 5-phosphate. 6-Phospho-D-gluconate + NADP+ <=> D-Ribulose 5-phosphate + CO2 + NADPH + H+ (R01528, EC 1.1.1.44). Catalysed by 6-phosphogluconate dehydrogenase: PGD (419450). Alternatively: 6-Phospho-D-gluconate + NAD+ <=> D-Ribulose 5-phosphate + CO2 + NADH + H+ (R10221, EC 1.1.1.343). Catalysed by 6-phosphogluconate dehydrogenase: PGD.
4) D-Ribulose 5-phosphate <=> D-Xylulose 5-phosphate (R01529, EC 5.1.3.1). Catalysed by ribulose-phosphate 3-epimerase: RPEL1 (770045).
5) From the product of step 3: D-Ribulose 5-phosphate <=> D-Ribose 5-phosphate. D-Ribose 5-phosphate <=> D-Ribulose 5-phosphate (R01056, EC 5.3.1.6). Catalysed by ribose 5-phosphate isomerase A: RPIA (422931).
6) D-Ribose 5-phosphate + D-Xylulose 5-phosphate <=> Sedoheptulose 7-phosphate + D-Glyceraldehyde 3-phosphate. Sedoheptulose 7-phosphate + D-Glyceraldehyde 3-phosphate <=> D-Ribose 5-phosphate + D-Xylulose 5-phosphate (R01641, EC 2.2.1.1). Catalysed by transketolase: TKT (415991).
7) Sedoheptulose 7-phosphate + D-Glyceraldehyde 3-phosphate <=> D-Erythrose 4-phosphate + D-Fructose 6-phosphate (R08575, EC 2.2.1.2). Catalysed by transaldolase: TALDO1 (423019).
8) D-Erythrose 4-phosphate + D-Xylulose 5-phosphate <=> D-Fructose 6-phosphate + D-Glyceraldehyde 3-phosphate. D-Fructose 6-phosphate + D-Glyceraldehyde 3-phosphate <=> D-Erythrose 4-phosphate + D-Xylulose 5-phosphate (R01067, EC 2.2.1.1). Catalysed by transketolase: TKT.
9) D-Fructose 6-phosphate <=> alpha-D-Glucose 6-phosphate. alpha-D-Glucose 6-phosphate <=> D-Fructose 6-phosphate (R13199, EC 5.3.1.9). Catalysed by glucose-6-phosphate isomerase: GPI (415783).
10) alpha-D-Glucose 6-phosphate <=> beta-D-Glucose 6-phosphate (R02739, EC 5.3.1.9). Catalysed by glucose-6-phosphate isomerase: GPI.

Further reactions
  D-Fructose 1,6-bisphosphate <=> D-Glyceraldehyde 3-phosphate. D-Fructose 1,6-bisphosphate <=> Glycerone phosphate + D-Glyceraldehyde 3-phosphate (R01068, EC 4.1.2.13). Catalysed by fructose-bisphosphate aldolase, class I: ALDOB (427308), ALDOC (395492).
  D-Ribose 5-phosphate <=> 5-Phospho-alpha-D-ribose 1-diphosphate. ATP + D-Ribose 5-phosphate <=> AMP + 5-Phospho-alpha-D-ribose 1-diphosphate (R01049, EC 2.7.6.1). Catalysed by ribose-phosphate pyrophosphokinase: PRPS1L1 (422185), PRPS2 (418639).
  alpha-D-Glucose 6-phosphate <=> beta-D-Fructose 6-phosphate (R02740, EC 5.3.1.9). Catalysed by glucose-6-phosphate isomerase: GPI.
  D-Gluconic acid => 6-Phospho-D-gluconate. ATP + D-Gluconic acid <=> ADP + 6-Phospho-D-gluconate (R01737, EC 2.7.1.12). Catalysed by gluconokinase: IDNK (427453).
  D-Glycerate => 2-Phospho-D-glycerate. D-Glycerate + ATP <=> 2-Phospho-D-glycerate + ADP (R08572, EC 2.7.1.165). Catalysed by glycerate 2-kinase: GLYCTK (427577).
  D-Glucono-1,5-lactone => D-Gluconic acid. D-Glucono-1,5-lactone + H2O <=> D-Gluconic acid (R01519, EC 3.1.1.17). Catalysed by gluconolactonase: RGN (395480), RGNL (428008).
  D-Ribose <=> D-Ribose 5-phosphate. ATP + D-Ribose <=> ADP + D-Ribose 5-phosphate (R01051, EC 2.7.1.15). Catalysed by ribokinase: RBKS (421418).
  alpha-D-Ribose 1-phosphate <=> D-Ribose 5-phosphate (R01057, EC 5.4.2.2, 5.4.2.7). Catalysed by phosphoglucomutase: PGM1 (424691); phosphoglucomutase / phosphopentomutase: PGM2 (426435).
  Sedoheptulose => Sedoheptulose 7-phosphate. ATP + Sedoheptulose <=> ADP + Sedoheptulose 7-phosphate (R01844, EC 2.7.1.14). Catalysed by sedoheptulokinase: SHPK (417607).
  2-Deoxy-D-ribose 1-phosphate <=> 2-Deoxy-D-ribose 5-phosphate (R02749, EC 5.4.2.7). Catalysed by phosphoglucomutase / phosphopentomutase: PGM2.
  2-Deoxy-D-ribose 5-phosphate <=> D-Glyceraldehyde 3-phosphate. 2-Deoxy-D-ribose 5-phosphate <=> D-Glyceraldehyde 3-phosphate + Acetaldehyde (R01066, EC 4.1.2.4). Catalysed by deoxyribose-phosphate aldolase: DERA (418176).
  Deoxyribose <=> 2-Deoxy-D-ribose 5-phosphate. 2-Deoxy-D-ribose 5-phosphate + ADP <=> Deoxyribose + ATP (R02750, EC 2.7.1.15). Catalysed by ribokinase: RBKS.

Compounds on the reference map, across all species
Pyruvate; D-Glucose; D-Ribose 5-phosphate; D-Glyceraldehyde 3-phosphate; 5-Phospho-alpha-D-ribose 1-diphosphate; D-Ribose; D-Glucono-1,5-lactone; D-Ribulose 5-phosphate; 2-Dehydro-3-deoxy-D-gluconate; beta-D-Glucose; D-Xylulose 5-phosphate; D-Gluconic acid; D-Glycerate; D-Erythrose 4-phosphate; 6-Phospho-D-gluconate; D-Glyceraldehyde; alpha-D-Ribose 1-phosphate; 2-Phospho-D-glycerate; alpha-D-Glucose 6-phosphate; 2-Deoxy-D-ribose 1-phosphate; 2-Deoxy-D-ribose 5-phosphate; D-Ribose 1,5-bisphosphate; beta-D-Glucose 6-phosphate; 6-Phospho-2-dehydro-D-gluconate; D-Glucono-1,5-lactone 6-phosphate; Deoxyribose; 2-Amino-2-deoxy-D-gluconate; 2-Dehydro-3-deoxy-6-phospho-D-gluconate; beta-D-Fructose 6-phosphate; beta-D-Fructose 1,6-bisphosphate; Sedoheptulose 7-phosphate; D-arabino-Hex-3-ulose 6-phosphate; 2-Keto-D-gluconic acid

Modules complete in this genome
  Pentose phosphate pathway (Pentose phosphate cycle) (M00004)
  PRPP biosynthesis, ribose-5P => PRPP (M00005)
  Pentose phosphate pathway, oxidative phase, glucose-6P => ribulose-5P (M00006)
  Pentose phosphate pathway, non-oxidative phase, fructose-6P => ribose-5P (M00007)

References
  Nishizuka Y (ed). [Metabolic Maps] (In Japanese) Tokyo Kagaku Dojin (1980) [map 3]
  Nishizuka Y et al. [Cellular Functions and Metabolic Maps] (In Japanese) Tokyo Kagaku Dojin (1997) [map 4]
  Michal G. Biochemical Pathways Wiley (1999)
  Hove-Jensen B et al. Escherichia coli phnN, encoding ribose 1,5-bisphosphokinase activity (phosphoribosyl diphosphate forming): dual role in phosphonate degradation and NAD biosynthesis pathways. J Bacteriol 185:2793-801 (2003)
  Orita I et al. The ribulose monophosphate pathway substitutes for the missing pentose phosphate  pathway in the archaeon Thermococcus kodakaraensis. J Bacteriol 188:4698-704 (2006)
  Kato N et al. The physiological role of the ribulose monophosphate pathway in bacteria and archaea. Biosci Biotechnol Biochem 70:10-21 (2006)
